CDP-diacylglycerol biosynthesis in Pontibacter mucosus

Class: Phospholipid metabolism. Proteins placed by automatic annotation (unreviewed entries).

Sub-pathway: CDP-diacylglycerol from sn-glycerol 3-phosphate
Step 3 of 3: phosphatidate cytidylyltransferase (EC 2.7.7.41). Genes: C8N40_101126 (A0A2T5YSP2)
  a 1,2-diacyl-sn-glycero-3-phosphate + CTP + H(+) = a CDP-1,2-diacyl-sn-glycerol + diphosphate [RHEA:16229]
